# Flagellar assembly - Candidatus Competibacteraceae bacterium Lyne_18-Q3-R50-59_BATAC.383_cln
KEGG pathway cbly02040
Organism: Candidatus Competibacteraceae bacterium Lyne_18-Q3-R50-59_BATAC.383_cln (Prokaryotes > Bacteria > other Gammaproteobacteria > unclassified Gammaproteobacteria)
Derived from the reference map by orthology, which does not show that the pathway is active here.
Only part of this genome's gene assignments is listed here.
Class: Cellular Processes > Cell motility

[Genes]
- IPM89_05505: sigma-70 family RNA polymerase sigma factor [K03086]
